EMBL GEMs Kaistia granuli DSM 23481 Ko04: Transport, extracellular
Organism: Kaistia granuli DSM 23481 Ko04
18 reactions and 17 genes.
The model file names no subsystems; reactions are grouped by the subsystem or pathway that their identifiers have in BiGG, VMH, KEGG or MetaCyc, so a group may be only a fragment of its pathway.

- Acetaldehyde [extracellular space] <=> Acetaldehyde [cytosol]. Acetaldehyde reversible transport, spontaneous (no gene).
- Benzoate [extracellular space] <=> Benzoate [cytosol]. Benzoate transport (diffusion), spontaneous (no gene).
- Choline [extracellular space] + H+ [extracellular space] <=> Choline [cytosol] + H+ [cytosol]. Choline transport via proton symport, encoded by WP_018181835.1.
- CO2 [extracellular space] <=> CO2 [cytosol]. CO2 transporter via diffusion, spontaneous (no gene).
- ATP [cytosol] + H2O [cytosol] + Deoxyribose [extracellular space] => ADP [cytosol] + H+ [cytosol] + Phosphate [cytosol] + Deoxyribose [cytosol]. Deoxyribose transport via ABC system, no gene assigned.
- Ethanolamine [extracellular space] <=> Ethanolamine [cytosol]. Ethanolamine transport via diffusion  extracellular, no gene assigned.
- D-Glucose [extracellular space] + H+ [extracellular space] => D-Glucose [cytosol] + H+ [cytosol]. D-glucose transport in via proton symport, encoded by WP_018183371.1.
- H2O [extracellular space] <=> H2O [cytosol]. H2O transport via diffusion, encoded by WP_018185116.1 (can also be spontaneous).
- Hydrogen sulfide [extracellular space] <=> Hydrogen sulfide [cytosol]. H2St, spontaneous (no gene).
- H+ [extracellular space] + L-Lactate [extracellular space] <=> H+ [cytosol] + L-Lactate [cytosol]. L lactate reversible transport via proton symport, no gene assigned.
- ATP [cytosol] + H2O [cytosol] + Maltotetraose [extracellular space] => ADP [cytosol] + H+ [cytosol] + Maltotetraose [cytosol] + Phosphate [cytosol]. Maltotetraose transport via ABC system (EC 3.6.3), encoded by WP_018182833.1 and WP_026304289.1 and WP_083931281.1.
- Nicotinate [extracellular space] => Nicotinate [cytosol]. Nicotinic acid transport, no gene assigned.
- Sodium [cytosol] + H+ [extracellular space] => H+ [cytosol] + Sodium [extracellular space]. Sodium proton antiporter  HNA is 11, encoded by WP_018182924.1 or WP_018182925.1 or WP_018182926.1 or WP_018183795.1 or WP_018183890.1 or WP_018184077.1 or WP_018184078.1 or WP_018184080.1.
- Ammonium [extracellular space] <=> Ammonium [cytosol]. Ammonia reversible transport, encoded by WP_018182181.1 (can also be spontaneous).
- O2 [extracellular space] <=> O2 [cytosol]. O2 transport  diffusion, spontaneous (no gene).
- H+ [extracellular space] + Phosphate [extracellular space] <=> H+ [cytosol] + Phosphate [cytosol]. Phosphate reversible transport via symport, encoded by WP_083931319.1.
- Spermidine [cytosol] + H+ [extracellular space] => H+ [cytosol] + Spermidine [extracellular space]. Spermidine transport out via proton antiport, encoded by WP_026304202.1.
- H+ [extracellular space] + Thiamin [extracellular space] => H+ [cytosol] + Thiamin [cytosol]. Thiamine transport in via proton symport, no gene assigned.

Genes: WP_018181835.1, WP_018183371.1, WP_018185116.1, WP_018182833.1, WP_026304289.1, WP_083931281.1, WP_018182924.1, WP_018182925.1, WP_018182926.1, WP_018183795.1, WP_018183890.1, WP_018184077.1, WP_018184078.1, WP_018184080.1, WP_018182181.1, WP_083931319.1, WP_026304202.1